A KEGG organism pathway
Organism: Primulina tabacum (Eukaryotes > Plants > Eudicots > African violet family)
Derived from the reference map by orthology, which does not show that the pathway is active here.
Only part of this genome's gene assignments is listed here.

Reaction sequence 1
Step 1: sn-Glycerol 3-phosphate => 1-Acyl-sn-glycerol 3-phosphate. sn-Glycerol 3-phosphate + Acyl-CoA <=> 1-Acyl-sn-glycerol 3-phosphate + CoA (R00851, EC 2.3.1.15). Catalysed by glycerol-3-phosphate O-acyltransferase: 142527608; glycerol-3-phosphate acyltransferase: 142526526.
Step 2: 1-Acyl-sn-glycerol 3-phosphate => Phosphatidate. Phosphatidate + CoA <=> 1-Acyl-sn-glycerol 3-phosphate + Acyl-CoA (R02241, EC 2.3.1.51). Catalysed by lysocardiolipin and lysophospholipid acyltransferase: 142520685; lysophospholipid acyltransferase: 142545354.
Step 3: Phosphatidate => 1,2-Diacyl-sn-glycerol. Phosphatidate + H2O <=> 1,2-Diacyl-sn-glycerol + Orthophosphate (R02239, EC 3.1.3.4). Catalysed by phosphatidate phosphatase LPIN: 142546353; diacylglycerol diphosphate phosphatase / phosphatidate phosphatase: 142536942, 142554539.
Step 4: 1,2-Diacyl-sn-glycerol => Triacylglycerol. Triacylglycerol + CoA <=> 1,2-Diacyl-sn-glycerol + Acyl-CoA (R02251, EC 2.3.1.20). Catalysed by diacylglycerol O-acyltransferase 1: 142528393.

Reaction sequence 2
Step 1: D-Glucose 1-phosphate => UDP-glucose. UTP + D-Glucose 1-phosphate <=> Diphosphate + UDP-glucose (R00289, EC 2.7.7.9). Catalysed by UTP---glucose-1-phosphate uridylyltransferase: 142549201.
Step 2: UDP-glucose => UDP-6-sulfoquinovose. UDP-glucose + Sulfite <=> UDP-6-sulfoquinovose + H2O (R05775, EC 3.13.1.1). Catalysed by UDP-sulfoquinovose synthase: 142518164.
Step 3: UDP-6-sulfoquinovose + 1,2-Diacyl-sn-glycerol => Sulfoquinovosyldiacylglycerol. UDP-6-sulfoquinovose + 1,2-Diacyl-sn-glycerol <=> Sulfoquinovosyldiacylglycerol + UDP (R06867). Catalysed by sulfoquinovosyltransferase: 142525773, 142529199, 142540233, 142548598.

Further reactions
- sn-Glycerol 3-phosphate => Glycerol. sn-Glycerol 3-phosphate + H2O <=> Glycerol + Orthophosphate (R00841, EC 3.1.3.21). Catalysed by (DL)-glycerol-3-phosphatase: 142505653.
- Glycerol => sn-Glycerol 3-phosphate. ATP + Glycerol <=> ADP + sn-Glycerol 3-phosphate (R00847, EC 2.7.1.30). Catalysed by glycerol kinase: 142520611, 142529314.
- 1,2-Diacyl-3-beta-D-galactosyl-sn-glycerol => Digalactosyl-diacylglycerol. 1,2-Diacyl-3-beta-D-galactosyl-sn-glycerol + UDP-alpha-D-galactose <=> Digalactosyl-diacylglycerol + UDP (R04469, EC 2.4.1.241). Catalysed by digalactosyldiacylglycerol synthase: 142505555, 142527413, 142528906, 142546802.
- 1,2-Diacyl-3-beta-D-galactosyl-sn-glycerol => 1,2-Diacyl-3-O-[beta-D-galactosyl-(1->6)-beta-D-galactosyl]-sn-glycerol. 2 1,2-Diacyl-3-beta-D-galactosyl-sn-glycerol <=> 1,2-Diacyl-3-O-[beta-D-galactosyl-(1->6)-beta-D-galactosyl]-sn-glycerol + 1,2-Diacyl-sn-glycerol (R04472, EC 2.4.1.184). Catalysed by galactolipid galactosyltransferase: 142543301.
- 1,2-Diacyl-sn-glycerol => 1,2-Diacyl-3-beta-D-galactosyl-sn-glycerol. UDP-alpha-D-galactose + 1,2-Diacyl-sn-glycerol <=> UDP + 1,2-Diacyl-3-beta-D-galactosyl-sn-glycerol (R02691, EC 2.4.1.46). Catalysed by 1,2-diacylglycerol 3-beta-galactosyltransferase: 142524757, 142532597, 142545573, 142552003.
- D-Glyceraldehyde <=> D-Glycerate. D-Glyceraldehyde + NAD+ + H2O <=> D-Glycerate + NADH + H+ (R01752, EC 1.2.1.3). Catalysed by aldehyde dehydrogenase (NAD+): 142521909; aldehyde dehydrogenase family 7 member A1: 142531020.
- D-Glycerate => 3-Phospho-D-glycerate. ATP + D-Glycerate <=> ADP + 3-Phospho-D-glycerate (R01514, EC 2.7.1.31). Catalysed by D-glycerate 3-kinase: 142546726.
- Glycerol <=> D-Glyceraldehyde. Glycerol + NADP+ <=> D-Glyceraldehyde + NADPH + H+ (R01041, EC 1.1.1.2). Catalysed by alcohol dehydrogenase (NADP+): 142529907, 142544754.

This pathway is Glycerolipid metabolism - Primulina tabacum.
KEGG pathway ptab00561
Class: Metabolism > Lipid metabolism

Modules complete in this genome
- Triacylglycerol biosynthesis (M00089)
- Sulfoquinovosyldiacylglycerol (SQDG) biosynthesis, glucose-1P => SQDG (M01048)
